Reactions with no subsystem in unclassified Prevotella (metagenomic species pangenome msp_1568) (part 1 of 2)
Subsystem of Gut microbiome atlas model msp_1568, a genome-scale metabolic model of unclassified Prevotella (metagenomic species pangenome msp_1568). It holds 387 reactions.

- Phosphate + PPi => H2O + Triphosphate in the cytosol. Triphosphate phosphohydrolase (EC 3.6.1.25, 3.6.1.1), no gene assigned.
- ADP + H+ + Triphosphate => ATP + PPi in the cytosol. ATP:polyphosphate phosphotransferase (EC 2.7.4.1), no gene assigned.
- AMP + H+ + Triphosphate <=> ADP + PPi in the cytosol. adenylate kinase (Inorganic triphosphate) (EC 2.7.4.3), no gene assigned.
- NH3 + S-Inosyl-L-homocysteine => H2O + S-Adenosyl-homocysteine + H+ in the cytosol. S-Adenosyl-L-homocysteine aminohydrolase (EC 3.5.4.28), no gene assigned.
- 2 S-Adenosyl-L-methionine + UroporphyrinogenIII <=> 2 S-Adenosyl-homocysteine + 4 H+ + Sirohydrochlorin in the cytosol. uroporphyrinogen methyltransferase (EC 2.1.1.107), no gene assigned.
- Fe2+ + Sirohydrochlorin <=> 2 H+ + Siroheme in the cytosol. sirohydrochlorin ferrochelatase, no gene assigned.
- 54.613 H2O + 59.98 ATP + 0.001787 NAD + 4.5e-05 NADH + 0.000335 NADPH + 0.000112 NADP + 0.000168 CoA + 0.01128 NH3 + 0.000223 FAD + 0.000223 Pyridoxal phosphate + 0.000223 S-Adenosyl-L-methionine + 0.000279 Acetyl-CoA + 0.2557 L-Glutamate + 0.000223 Heme + 0.003008 Mn2+ + 0.5953 Glycine + 0.003008 Zn2+ + 0.4991 L-Alanine + 0.2091 GTP + 0.3334 L-Lysine + 0.2342 L-Aspartate + 0.000223 GSH + 0.00376 Sulfate + 0.2874 L-Arginine + 0.1298 CTP + 0.2557 L-Glutamine + 0.2097 L-Serine + 0.000223 TPP + 0.003008 Cu2+ + 0.1493 L-Methionine + 0.1401 UTP + 0.004512 Ca2+ + 0.05523 L-Tryptophan + 0.18 L-Phenylalanine + 0.134 L-Tyrosine + 3.1e-05 Malonyl-CoA + 9.8e-05 Succinyl-CoA + 0.08899 L-Cysteine + 0.000223 Tetrahydrofolate + 0.004512 Cl- + 0.4378 L-Leucine + 0.02481 dATP + 0.03327 Putrescine + 0.0921 L-Histidine + 0.000223 5-10-Methylenetetrahydrofolate + 0.2148 L-Proline + 0.2342 L-Asparagine + 0.003008 Co2+ + 0.4119 L-Valine + 0.2465 L-Threonine + 0.000223 10-Formyltetrahydrofolate + 0.000223 Chorismate + 0.000223 Riboflavin + 0.02561 dGTP + 0.007519 Mg + 0.006744 Spermidine + 0.2823 L-Isoleucine + 0.000223 5-Methyltetrahydrofolate + 0.02561 dCTP + 0.02481 TTP + 0.000223 Siroheme + 5.5e-05 Bactoprenyl diphosphate + 0.006767 Fe2+ + 0.006767 fe3 + 0.001345 two linked disacharide tripeptide murein units (uncrosslinked, middle of chain) + 0.000605 two disacharide linked murein units, tripeptide crosslinked tetrapeptide (A2pm->D-ala) (middle of chain) + 0.005381 two linked disacharide tetrapeptide murein units (uncrosslinked, middle of chain) + 0.005448 two disacharide linked murein units, tetrapeptide corsslinked tetrapeptide (A2pm->D-ala) (middle of chain) + 0.000673 three disacharide linked murein units (tetrapeptide crosslinked tetrapeptide (A2pm->D-ala) & tetrapeptide corsslinked tetrapeptide (A2pm->D-ala)) (middle of chain) => 59.81 ADP + 58.8062 Phosphate + 0.7498 PPi + 59.81 H+ + Biomass in the cytosol. Biomass_Bacteria, no gene assigned.
- NADP + trans-1,2-Dihydrobenzene-1,2-diol => NADPH + H+ + Catechol in the cytosol. trans-1,2-dihydrobenzene-1,2-diol:NADP+ oxidoreductase (EC 1.3.1.20), no gene assigned.
- H2O + Glycerophosphodiester => Alcohol + Glycerol-3-phosphate in the cytosol. Glycerophosphodiester glycerophosphohydrolase (EC 3.1.4.46), no gene assigned.
- H2O + Alcohol + R-S-S-R => 2 RSH + ROOH in the cytosol. thiol-containing-reductant:hydroperoxide oxidoreductase (EC 1.11.1.15), no gene assigned.
- 2 RSH + ROOH <=> H2O + ROH + R-S-S-R in the cytosol. thiol-containing-reductant:hydroperoxide oxidoreductase (EC 1.11.1.15), no gene assigned.
- Glycerol-3-phosphate + 0.1 Palmitoyl-CoA + 0.03 strcoa + 0.03 Myristoyl-CoA + 0.07 fa11coa + 0.17 fa12coa + 0.01 fa1coa + 0.2 fa3coa + 0.34 fa4coa + 0.05 fa6coa <=> CoA + 0.01 1ag3p_BS in the cytosol. G3POA_BS (EC 2.3.1.15), no gene assigned.
- Glycerol-3-phosphate + 0.1 Palmitoyl-CoA + 0.03 strcoa + 0.03 Myristoyl-CoA + 0.07 Iso-C17:0 CoA + 0.17 Anteiso-C17:0 CoA + 0.01 Iso-C14:0 CoA + 0.2 Iso-C15:0 CoA + 0.34 Anteiso-C15:0 CoA + 0.05 Iso-C16:0 CoA <=> CoA + 0.01 1ag3p_BS in the cytosol. glycerol-3-phosphate O-acyltransferase (EC 2.3.1.15), no gene assigned.
- Glycerol-3-phosphate + Dodecanoyl-ACP => ACP + 1-dodecanoyl-sn-glycerol 3-phosphate in the cytosol. glycerol-3-phosphate acyltransferase (C12:0) (EC 2.3.1.15), no gene assigned.
- CoA + Myristoyl-ACP <=> Myristoyl-CoA + ACP in the cytosol. tetradecanoyl-ACP:[acyl-carrier-protein] transferase (EC 2.3.1.1), no gene assigned.
- Glycerol-3-phosphate + Myristoyl-CoA => CoA + 1-tetradecanoyl-sn-glycerol 3-phosphate in the cytosol. myristoyl-glycerol-3-phosphate O-acyltransferase (EC 2.3.1.15), no gene assigned.
- Myristoyl-ACP + 1-tetradecanoyl-sn-glycerol 3-phosphate => ACP + 1,2-ditetradecanoyl-sn-glycerol 3-phosphate in the cytosol. 1-tetradecanoyl-sn-glycerol 3-phosphate O-acyltransferase (n-C14:0) (EC 2.3.1.51), no gene assigned.
- Tetradecenoyl-ACP + 1-tetradec-7-enoyl-sn-glycerol 3-phosphate <=> ACP + 1,2-ditetradec-7-enoyl-sn-glycerol 3-phosphate in the cytosol. 1-tetradec-7-enoyl-sn-glycerol 3-phosphate O-acyltransferase (n-C14:1) (EC 2.3.1.51), no gene assigned.
- Octadecenoyl-ACP + 1-octadec-11-enoyl-sn-glycerol 3-phosphate <=> ACP + 1,2-dioctadec-11-enoyl-sn-glycerol 3-phosphate in the cytosol. 1-octadec-7-enoyl-sn-glycerol 3-phosphate O-acyltransferase (n-C18:1) (EC 2.3.1.51), no gene assigned.
- Glycerol-3-phosphate + Tetradecenoyl-ACP <=> ACP + 1-tetradec-7-enoyl-sn-glycerol 3-phosphate in the cytosol. glycerol-3-phosphate acyltransferase (C14:1) (EC 2.3.1.15), no gene assigned.
- Glycerol-3-phosphate + Octadecenoyl-ACP <=> ACP + 1-octadec-11-enoyl-sn-glycerol 3-phosphate in the cytosol. glycerol-3-phosphate acyltransferase (C18:1) (EC 2.3.1.15), no gene assigned.
- CTP + 1,2-dioctadec-11-enoyl-sn-glycerol 3-phosphate <=> PPi + CDP-1,2-dioctadec-11-enoylglycerol in the cytosol. CDP-diacylglycerol synthetase (n-C18:1) (EC 2.7.7.41), no gene assigned.
- L-Serine + CDP-1,2-dioctadec-11-enoylglycerol => CMP + H+ + phosphatidylserine dioctadec-11-enoyl in the cytosol. Phosphatidylserine syntase (n-C18:1) (EC 2.7.8.8), no gene assigned.
- 2 H+ + phosphatidylserine dioctadec-11-enoyl <=> CO2 + phosphatidylethanolamine dioctadec-11-enoyl in the cytosol. Phosphatidylserine decarboxylase (n-C18:1) (EC 4.1.1.65), no gene assigned.
- CTP + 1,2-ditetradec-7-enoyl-sn-glycerol 3-phosphate <=> PPi + CDP-1,2-ditetradec-7-enoylglycerol in the cytosol. CDP-diacylglycerol synthetase (n-C14:1) (EC 2.7.7.41), no gene assigned.
- L-Serine + CDP-1,2-ditetradec-7-enoylglycerol => CMP + H+ + phosphatidylserine ditetradec-7-enoyl in the cytosol. Phosphatidylserine syntase (n-C14:1) (EC 2.7.8.8), no gene assigned.
- 2 H+ + phosphatidylserine ditetradec-7-enoyl <=> CO2 + phosphatidylethanolamine ditetradec-7-enoyl in the cytosol. Phosphatidylserine decarboxylase (n-C14:1) (EC 4.1.1.65), no gene assigned.
- CTP + 1,2-ditetradecanoyl-sn-glycerol 3-phosphate <=> PPi + CDP-1,2-ditetradecanoylglycerol in the cytosol. CDP-diacylglycerol synthetase (n-C14:0) (EC 2.7.7.41), no gene assigned.
- L-Serine + CDP-1,2-ditetradecanoylglycerol => CMP + H+ + phosphatidylserine ditetradecanoyl in the cytosol. Phosphatidylserine syntase (n-C14:0) (EC 2.7.8.8), no gene assigned.
- 2 H+ + phosphatidylserine ditetradecanoyl <=> CO2 + phosphatidylethanolamine ditetradecanoyl in the cytosol. Phosphatidylserine decarboxylase (n-C14:0) (EC 4.1.1.65), no gene assigned.
- Myristoyl-CoA + 1-tetradecanoyl-sn-glycerol 3-phosphate => CoA + 1,2-ditetradecanoyl-sn-glycerol 3-phosphate in the cytosol. myristoyl-1-acylglycerol-3-phosphate O-acyltransferase (EC 2.3.1.51), no gene assigned.
- Dodecanoyl-ACP + 1-dodecanoyl-sn-glycerol 3-phosphate => ACP + 1,2-didodecanoyl-sn-glycerol 3-phosphate in the cytosol. 1-tetradecanoyl-sn-glycerol 3-phosphate O-acyltransferase (n-C12:0) (EC 2.3.1.51), no gene assigned.
- CTP + 1,2-didodecanoyl-sn-glycerol 3-phosphate <=> PPi + CDP-1,2-didodecanoylglycerol in the cytosol. CDP-diacylglycerol synthetase (n-C12:0) (EC 2.7.7.41), no gene assigned.
- L-Serine + CDP-1,2-didodecanoylglycerol => CMP + H+ + phosphatidylserine didodecanoyl in the cytosol. Phosphatidylserine syntase (n-C12:0) (EC 2.7.8.8), no gene assigned.
- 2 H+ + phosphatidylserine didodecanoyl <=> CO2 + phosphatidylethanolamine didodecanoyl in the cytosol. Phosphatidylserine decarboxylase (n-C12:0) (EC 4.1.1.65), no gene assigned.
- Glycerol-3-phosphate + Myristoyl-ACP => ACP + 1-tetradecanoyl-sn-glycerol 3-phosphate in the cytosol. glycerol-3-phosphate acyltransferase (C14:0) (EC 2.3.1.15), no gene assigned.
- Glycerol-3-phosphate + Palmitoyl-ACP => ACP + 1-hexadecanoyl-sn-glycerol 3-phosphate in the cytosol. glycerol-3-phosphate acyltransferase (C16:0) (EC 2.3.1.15), no gene assigned.
- Palmitoyl-ACP + 1-hexadecanoyl-sn-glycerol 3-phosphate => ACP + 1,2-dihexadecanoyl-sn-glycerol 3-phosphate in the cytosol. 1-hexadecanoyl-sn-glycerol 3-phosphate O-acyltransferase (n-C16:0) (EC 2.3.1.51), no gene assigned.
- CTP + 1,2-dihexadecanoyl-sn-glycerol 3-phosphate <=> PPi + CDP-1,2-dihexadecanoylglycerol in the cytosol. CDP-diacylglycerol synthetase (n-C16:0) (EC 2.7.7.41), no gene assigned.
- L-Serine + CDP-1,2-dihexadecanoylglycerol => CMP + H+ + phosphatidylserine dihexadecanoyl in the cytosol. Phosphatidylserine syntase (n-C16:0) (EC 2.7.8.8), no gene assigned.
- 2 H+ + phosphatidylserine dihexadecanoyl <=> CO2 + phosphatidylethanolamine dihexadecanoyl in the cytosol. Phosphatidylserine decarboxylase (n-C16:0) (EC 4.1.1.65), no gene assigned.
- Palmitoyl-CoA + 1-hexadecanoyl-sn-glycerol 3-phosphate => CoA + 1,2-dihexadecanoyl-sn-glycerol 3-phosphate in the cytosol. palmitoyl-1-acylglycerol-3-phosphate O-acyltransferase (EC 2.3.1.51), no gene assigned.
- Glycerol-3-phosphate + Hexadecenoyl-ACP => ACP + 1-hexadec-9-enoyl-sn-glycerol 3-phosphate in the cytosol. glycerol-3-phosphate acyltransferase (C16:1) (EC 2.3.1.15), no gene assigned.
- Hexadecenoyl-ACP + 1-hexadec-9-enoyl-sn-glycerol 3-phosphate => ACP + 1,2-dihexadec-9-enoyl-sn-glycerol 3-phosphate in the cytosol. 1-hexadec-7-enoyl-sn-glycerol 3-phosphate O-acyltransferase (n-C16:1) (EC 2.3.1.51), no gene assigned.
- CTP + 1,2-dihexadec-9-enoyl-sn-glycerol 3-phosphate <=> PPi + CDP-1,2-dihexadec-9-enoylglycerol in the cytosol. CDP-diacylglycerol synthetase (n-C16:1) (EC 2.7.7.41), no gene assigned.
- L-Serine + CDP-1,2-dihexadec-9-enoylglycerol => CMP + H+ + phosphatidylserine dihexadec-9-enoyl in the cytosol. Phosphatidylserine syntase (n-C16:1) (EC 2.7.8.8), no gene assigned.
- 2 H+ + phosphatidylserine dihexadec-9-enoyl <=> CO2 + phosphatidylethanolamine dihexadec-9enoyl in the cytosol. Phosphatidylserine decarboxylase (n-C16:1) (EC 4.1.1.65), no gene assigned.
- Glycerol-3-phosphate + Octadecanoyl-ACP => ACP + 1-octadecanoyl-sn-glycerol 3-phosphate in the cytosol. glycerol-3-phosphate acyltransferase (C18:0) (EC 2.3.1.15), no gene assigned.
- Octadecanoyl-ACP + 1-octadecanoyl-sn-glycerol 3-phosphate => ACP + 1,2-dioctadecanoyl-sn-glycerol 3-phosphate in the cytosol. 1-octadecanoyl-sn-glycerol 3-phosphate O-acyltransferase (n-C18:0) (EC 2.3.1.51), no gene assigned.
- CTP + 1,2-dioctadecanoyl-sn-glycerol 3-phosphate <=> PPi + CDP-1,2-dioctadecanoylglycerol in the cytosol. CDP-diacylglycerol synthetase (n-C18:0) (EC 2.7.7.41), no gene assigned.
- L-Serine + CDP-1,2-dioctadecanoylglycerol => CMP + H+ + phosphatidylserine dioctadecanoyl in the cytosol. Phosphatidylserine syntase (n-C18:0) (EC 2.7.8.8), no gene assigned.
- 2 H+ + phosphatidylserine dioctadecanoyl <=> CO2 + phosphatidylethanolamine dioctadecanoyl in the cytosol. Phosphatidylserine decarboxylase (n-C18:0) (EC 4.1.1.65), no gene assigned.
- strcoa + 1-octadecanoyl-sn-glycerol 3-phosphate => CoA + 1,2-dioctadecanoyl-sn-glycerol 3-phosphate in the cytosol. stearoyl-1-acylglycerol-3-phosphate O-acyltransferase (EC 2.3.1.51), no gene assigned.
- Glycerol-3-phosphate + Palmitoyl-CoA => CoA + 1-hexadecanoyl-sn-glycerol 3-phosphate in the cytosol. palmitoyl-glycerol-3-phosphate O-acyltransferase (EC 2.3.1.15), no gene assigned.
- Glycerol-3-phosphate + fa11coa => CoA + 1-isoheptadecanoyl-sn-glycerol 3-phosphate in the cytosol. isoheptadecanoyl-glycerol-3-phosphate O-acyltransferase (EC 2.3.1.15), no gene assigned.
- fa11coa + 1-isoheptadecanoyl-sn-glycerol 3-phosphate => CoA + 1,2-diisoheptadecanoyl-sn-glycerol 3-phosphate in the cytosol. isoheptadecanoyl-1-acylglycerol-3-phosphate O-acyltransferase (EC 2.3.1.51), no gene assigned.
- CTP + 1,2-diisoheptadecanoyl-sn-glycerol 3-phosphate <=> PPi + CDP-1,2-diisoheptadecanoylglycerol in the cytosol. isoheptadecanoyl-phosphatidate cytidylyltransferase (EC 2.7.7.41), no gene assigned.
- L-Serine + CDP-1,2-diisoheptadecanoylglycerol => CMP + H+ + Diisoheptadecanoylphosphatidylserine in the cytosol. isoheptadecanoyl-CDPdiacylglycerol-serine O-phosphatidyltransferase (EC 2.7.8.8), no gene assigned.
- Glycerol-3-phosphate + fa12coa => CoA + 1-anteisoheptadecanoyl-sn-glycerol 3-phosphate in the cytosol. anteisoheptadecanoyl-glycerol-3-phosphate O-acyltransferase (EC 2.3.1.15), no gene assigned.
- fa12coa + 1-anteisoheptadecanoyl-sn-glycerol 3-phosphate => CoA + 1,2-dianteisoheptadecanoyl-sn-glycerol 3-phosphate in the cytosol. anteisoheptadecanoyl-1-acylglycerol-3-phosphate O-acyltransferase (EC 2.3.1.51), no gene assigned.
- CTP + 1,2-dianteisoheptadecanoyl-sn-glycerol 3-phosphate <=> PPi + CDP-1,2-dianteisoheptadecanoylglycerol in the cytosol. anteisoheptadecanoyl-phosphatidate cytidylyltransferase (EC 2.7.7.41), no gene assigned.
- L-Serine + CDP-1,2-dianteisoheptadecanoylglycerol => CMP + H+ + Dianteisoheptadecanoylphosphatidylserine in the cytosol. anteisoheptadecanoyl-CDPdiacylglycerol-serine O-phosphatidyltransferase (EC 2.7.8.8), no gene assigned.
- Glycerol-3-phosphate + fa1coa => CoA + 1-isotetradecanoyl-sn-glycerol 3-phosphate in the cytosol. isotetradecanoyl-glycerol-3-phosphate O-acyltransferase (EC 2.3.1.15), no gene assigned.
- fa1coa + 1-isotetradecanoyl-sn-glycerol 3-phosphate => CoA + 1,2-diisotetradecanoyl-sn-glycerol 3-phosphate in the cytosol. isotetradecanoyl-1-acylglycerol-3-phosphate O-acyltransferase (EC 2.3.1.51), no gene assigned.
- CTP + 1,2-diisotetradecanoyl-sn-glycerol 3-phosphate <=> PPi + CDP-1,2-diisotetradecanoylglycerol in the cytosol. isotetradecanoyl-phosphatidate cytidylyltransferase (EC 2.7.7.41), no gene assigned.
- L-Serine + CDP-1,2-diisotetradecanoylglycerol => CMP + H+ + Diisotetradecanoylphosphatidylserine in the cytosol. isotetradecanoyl-CDPdiacylglycerol-serine O-phosphatidyltransferase (EC 2.7.8.8), no gene assigned.
- Glycerol-3-phosphate + fa3coa => CoA + 1-isopentadecanoyl-sn-glycerol 3-phosphate in the cytosol. isopentadecanoyl-glycerol-3-phosphate O-acyltransferase (EC 2.3.1.15), no gene assigned.
- fa3coa + 1-isopentadecanoyl-sn-glycerol 3-phosphate => CoA + 1,2-diisopentadecanoyl-sn-glycerol 3-phosphate in the cytosol. isopentadecanoyl-1-acylglycerol-3-phosphate O-acyltransferase (EC 2.3.1.51), no gene assigned.
- CTP + 1,2-diisopentadecanoyl-sn-glycerol 3-phosphate <=> PPi + CDP-1,2-diisopentadecanoylglycerol in the cytosol. isopentadecanoyl-phosphatidate cytidylyltransferase (EC 2.7.7.41), no gene assigned.
- L-Serine + CDP-1,2-diisopentadecanoylglycerol => CMP + H+ + Diisopentadecanoylphosphatidylserine in the cytosol. isopentadecanoyl-CDPdiacylglycerol-serine O-phosphatidyltransferase (EC 2.7.8.8), no gene assigned.
- Glycerol-3-phosphate + fa4coa => CoA + 1-anteisopentadecanoyl-sn-glycerol 3-phosphate in the cytosol. anteisopentadecanoyl-glycerol-3-phosphate O-acyltransferase (EC 2.3.1.15), no gene assigned.
- fa4coa + 1-anteisopentadecanoyl-sn-glycerol 3-phosphate => CoA + 1,2-dianteisopentadecanoyl-sn-glycerol 3-phosphate in the cytosol. anteisopentadecanoyl-1-acylglycerol-3-phosphate O-acyltransferase (EC 2.3.1.51), no gene assigned.
- CTP + 1,2-dianteisopentadecanoyl-sn-glycerol 3-phosphate <=> PPi + CDP-1,2-dianteisopentadecanoylglycerol in the cytosol. anteisopentadecanoyl-phosphatidate cytidylyltransferase (EC 2.7.7.41), no gene assigned.
- L-Serine + CDP-1,2-dianteisopentadecanoylglycerol => CMP + H+ + Dianteisopentadecanoylphosphatidylserine in the cytosol. anteisopentadecanoyl-CDPdiacylglycerol-serine O-phosphatidyltransferase (EC 2.7.8.8), no gene assigned.
- Glycerol-3-phosphate + fa6coa => CoA + 1-isohexadecanoyl-sn-glycerol 3-phosphate in the cytosol. isohexadecanoyl-glycerol-3-phosphate O-acyltransferase (EC 2.3.1.15), no gene assigned.
- fa6coa + 1-isohexadecanoyl-sn-glycerol 3-phosphate => CoA + 1,2-diisohexadecanoyl-sn-glycerol 3-phosphate in the cytosol. isohexadecanoyl-1-acylglycerol-3-phosphate O-acyltransferase (EC 2.3.1.51), no gene assigned.
- CTP + 1,2-diisohexadecanoyl-sn-glycerol 3-phosphate <=> PPi + CDP-1,2-diisohexadecanoylglycerol in the cytosol. isohexadecanoyl-phosphatidate cytidylyltransferase (EC 2.7.7.41), no gene assigned.
- L-Serine + CDP-1,2-diisohexadecanoylglycerol => CMP + H+ + Diisohexadecanoylphosphatidylserine in the cytosol. isohexadecanoyl-CDPdiacylglycerol-serine O-phosphatidyltransferase (EC 2.7.8.8), no gene assigned.
- H2O + Glycerone-phosphate => Phosphate + H+ + Glycerone in the cytosol. Glycerone phosphate phosphohydrolase (alkaline optimum) (EC 3.1.3.1), no gene assigned.
- 2 S + Dethiobiotin => BIOT + H2S in the cytosol. Dethiobiotin:sulfur sulfurtransferase (EC 2.8.1.6), no gene assigned.
- ATP + H+ + BIOT + Apo-[acetyl-CoA carboxylase] => PPi + AMP + Holo-[acetyl-CoA carboxylase] in the cytosol. Biotin:apo-[acetyl-CoA:carbondioxide ligase (ADP-forming)] ligase (EC 6.3.4.15), no gene assigned.
- 2 S-Adenosyl-L-methionine + 2 H2S + Protein N6-(octanoyl)lysine => 2 L-Methionine + 2 5'-Deoxyadenosine + Protein N6-(lipoyl)lysine in the cytosol. protein N6-(octanoyl)lysine:sulfur sulfurtransferase (EC 2.8.1.8), no gene assigned.
- S-Adenosyl-L-methionine + Dihydroflavodoxin + [Formate C-acetyltransferase]-glycine <=> L-Methionine + 5'-Deoxyadenosine + Flavodoxin semiquinone + [Formate C-acetyltransferase]-glycin-2-yl radical in the cytosol. Formate acetyltransferase-glycine (EC 1.97.1.4), no gene assigned.
- H2O + sn-glycero-3-Phospho-1-inositol => Glycerol-3-phosphate + L-Inositol in the cytosol. sn-Glycero-3-phospho-1-inositol glycerophosphohydrolase (EC 3.1.4.44, 3.1.4.46), no gene assigned.
- 5-10-Methylenetetrahydrofolate + FADH2 <=> FAD + 5-Methyltetrahydrofolate in the cytosol. 5-Methyltetrahyfrofolate:(acceptor) oxidoreductase (EC 1.5.1.20, 1.7.99.5), no gene assigned.
- H2O + Arylsulfate => Sulfate + H+ + Phenol in the cytosol. Phenol sulfate sulfohydrolase (EC 3.1.6.1), no gene assigned.
- H2O + ATP + GTP + Sulfate => Phosphate + PPi + GDP + APS in the cytosol. Sulfate adenyltransferase (EC 2.7.7.4), no gene assigned.
- APS + trdrd => AMP + Sulfite + trdox in the cytosol. APSPTi (EC 1.8.4.10), no gene assigned.
- H2O + Cystathionine <=> NH3 + Pyruvate + Homocysteine in the cytosol. Cystathionine L-homocysteine-lyase (deaminating) (EC 4.4.1.8), no gene assigned.
- NADH + Pyruvate + H+ + L-Norvaline => H2O + NAD + (2S)-2-{[1-(R)-Carboxyethyl]amino}pentanoate in the cytosol. (2S)-2-{[1-(R)-carboxyethyl]amino}pentanoate dehydrogenase (NAD+, (EC 1.5.1.28), no gene assigned.
- 4-oxalcitromalate <=> Pyruvate + Oxaloacetate in the cytosol. 4-oxalcitromalate aldolase (EC 4.1.3.17), no gene assigned.
- Pyruvate + dCTP <=> Phosphoenolpyruvate + dCDP in the cytosol. rxn90004 (EC 2.7.1.40), no gene assigned.
- Phosphoenolpyruvate + CDP => Pyruvate + CTP in the cytosol. CTP:pyruvate O2-phosphotransferase (EC 2.7.1.40), no gene assigned.
- Pyruvate + TTP <=> Phosphoenolpyruvate + dTDP in the cytosol. rxn90005 (EC 2.7.1.40), no gene assigned.
- UDP + Phosphoenolpyruvate => Pyruvate + UTP in the cytosol. UTP:pyruvate O2-phosphotransferase (EC 2.7.1.40), no gene assigned.
- UTP + D-fructose-6-phosphate => UDP + D-fructose-1,6-bisphosphate in the cytosol. UTP:D-fructose-6-phosphate 1-phosphotransferase (EC 2.7.1.11), no gene assigned.
- UTP + Sedoheptulose7-phosphate => UDP + Sedoheptulose 1,7-bisphosphate in the cytosol. UTP:Sedoheptulose 7-phosphate 1-phosphotransferase (EC 2.7.1.11), no gene assigned.
- UTP + N-Acetyl-D-glucosamine1-phosphate <=> PPi + UDP-N-acetyl-D-galactosamine in the cytosol. UDP-N-acetylglucosamine diphosphorylase (EC 2.7.7.23), no gene assigned.
- H2O + UDP-N-acetyl-D-galactosamine => UMP + N-Acetyl-D-galactosamine 1-phosphate in the cytosol. UDP-N-acetyl-D-galactosamine pyrophosphohydrolase (periplasm) (EC 3.6.1.45), no gene assigned.
- Undecaprenylphosphate + UDP-N-acetylmuramoyl-L-alanyl-D-glutamyl-L-lysyl-D-alanyl-D-alanine <=> UMP + N-acetylmuramoyl-L-alanyl-D-glutamyl-L-lysyl-D-alanyl-D-alanine-diphosphoundecaprenol in the cytosol. UDPMurAc(oyl-L-Ala-D-gamma-Glu-L-Lys-D-Ala-D-Ala):undecaprenyl- (EC 2.7.8.13), no gene assigned.
- UDP-N-acetylglucosamine + N-acetylmuramoyl-L-alanyl-D-glutamyl-L-lysyl-D-alanyl-D-alanine-diphosphoundecaprenol <=> UDP + Undecaprenyl-diphospho-N-acetylmuramoyl-(N-acetylglucosamine)-L-alanyl-D-glutamyl-L-lysyl-D-alanyl-D-alanine in the cytosol. UDP-N-acetylglucosamine-N-acetylmuramyl-(pentapeptide)pyrophosphoryl-undecaprenol N-acetylglucosamine transferase (EC 2.4.1.227), no gene assigned.
- H2O + N-Acetyl-D-galactosamine 1-phosphate => Phosphate + H+ + N-Acetyl-D-chondrosamine in the cytosol. N-acetyl-D-galactosamine 1-phosphatase (periplasm) (EC 3.1.3.10), no gene assigned.
- Phosphoenolpyruvate + IDP => Pyruvate + ITP in the cytosol. ITP:pyruvate O2-phosphotransferase (EC 2.7.1.40), no gene assigned.
- ITP + D-fructose-6-phosphate => IDP + D-fructose-1,6-bisphosphate in the cytosol. ITP:D-fructose-6-phosphate 1-phosphotransferase (EC 2.7.1.11), no gene assigned.
- AMP + ITP <=> ADP + IDP in the cytosol. adentylate kinase (ITP) (EC 2.7.4.3), no gene assigned.
- ITP + Sedoheptulose7-phosphate => IDP + Sedoheptulose 1,7-bisphosphate in the cytosol. ITP:Sedoheptulose 7-phosphate 1-phosphotransferase (EC 2.7.1.11), no gene assigned.
- CTP + D-fructose-6-phosphate => CDP + D-fructose-1,6-bisphosphate in the cytosol. CTP:D-fructose-6-phosphate 1-phosphotransferase (EC 2.7.1.11), no gene assigned.
- CTP + Sedoheptulose7-phosphate => CDP + Sedoheptulose 1,7-bisphosphate in the cytosol. CTP:Sedoheptulose 7-phosphate 1-phosphotransferase (EC 2.7.1.11), no gene assigned.
- CTP + flavodoxin (reduced) <=> H2O + dCTP + flavodoxin (oxidized) in the cytosol. ribonucleoside-triphosphate reductase (CTP) (flavodoxin), no gene assigned.
- NADPH + H+ + flavodoxin (oxidized) <=> NADP + flavodoxin (reduced) in the cytosol. flavodoxin reductase (NADPH) (EC 1.18.1.2), no gene assigned.
- ATP + flavodoxin (reduced) <=> H2O + dATP + flavodoxin (oxidized) in the cytosol. ribonucleoside-triphosphate reductase (ATP) (flavodoxin), no gene assigned.
- H+ + dATP + 3-Phosphoglycerate <=> dADP + 1,3-Bisphospho-D-glycerate in the cytosol. rxn90003 (EC 2.7.2.3), no gene assigned.
- H+ + 3-Phosphoglycerate + dGTP <=> 1,3-Bisphospho-D-glycerate + dGDP in the cytosol. rxn90002 (EC 2.7.2.3), no gene assigned.
- CTP + Mevalonic acid => CDP + 5-phosphomevalonate in the cytosol. mevalonate kinase (ctp) (EC 2.7.1.36), no gene assigned.
- CTP + L-Cysteine + 4-phosphopantothenate => Phosphate + H+ + CDP + (R)-4'-Phosphopantothenoyl-L-cysteine in the cytosol. phosphopantothenate-cysteine ligase (EC 6.3.2.5), no gene assigned.
- H2O + S-Ribosylhomocysteine => D-Ribose + Homocysteine in the cytosol. S-(5-deoxy-D-ribos-5-yl)-L-homocysteine homocysteine-lyase (EC 4.4.1.21), no gene assigned.
- H2O + Nebularine <=> D-Ribose + Purine in the cytosol. N-D-ribosylpurine ribohydrolase (EC 3.2.2.1), no gene assigned.
- Phosphate + H+ + Nebularine <=> Purine + Ribose 1-phosphate in the cytosol. Purine nucleoside:orthophosphate ribosyltransferase (EC 2.4.2.1), no gene assigned.
- Citrate <=> Isocitrate in the cytosol. citrate hydro-lyase (EC 4.2.1.3), no gene assigned.
- CELB <=> D-Glucosyl-D-mannose in the cytosol. Cellobiose 2-epimerase (EC 5.1.3.11), no gene assigned.
- H2O + Lactose-6-phosphate => Phosphate + H+ + LACT in the cytosol. Lactose 6-phosphate galactohydrolase (EC 3.2.1.23), no gene assigned.
- H2O + LACT => D-Glucose + Galactose in the cytosol. Lactose galactohydrolase (EC 3.2.1.108, 3.2.1.23), no gene assigned.
- D-Glucose <=> D-Fructose in the cytosol. xylose isomerase (EC 5.3.1.5), no gene assigned.
- ATP + D-Fructose => ADP + D-fructose-6-phosphate in the cytosol. ATP:D-fructose 6-phosphotransferase (EC 2.7.1.1, 2.7.1.4), no gene assigned.
- PPi + D-fructose-6-phosphate => Phosphate + H+ + D-fructose-1,6-bisphosphate in the cytosol. Pyrophosphate:D-fructose-6-phosphate 1-phosphotransferase (EC 2.7.1.90), no gene assigned.
- Maltose + Maltohexaose <=> D-Glucose + Maltoheptaose in the cytosol. Amylomaltase (maltohexaose) (EC 2.4.1.25), no gene assigned.
- Acetyl-CoA + D-Glucose => CoA + 6-Acetyl-D-glucose in the cytosol. D-glucose O-acetyltransferase (EC 2.3.1.79), no gene assigned.
- ATP + D-Glucose => ADP + beta-D-Glucose 6-phosphate in the cytosol. Glucokinase (EC 2.7.1.2), no gene assigned.
- H2O + alpha-Methyl-D-glucoside <=> D-Glucose + Methanol in the cytosol. beta-glucosidase (methyl-alpha-D-glucoside) (EC 3.2.1.21), no gene assigned.
- H2O + beta-Methylglucoside <=> D-Glucose + Methanol in the cytosol. beta-glucosidase (EC 3.2.1.21), no gene assigned.
- H2O + Protein glutamate methyl ester <=> H+ + Methanol + Protein glutamate in the cytosol. Protein-L-glutamate-O4-methyl-ester acylhydrolase (EC 3.1.1.61), no gene assigned.
- S-Adenosyl-L-methionine + Protein glutamate => S-Adenosyl-homocysteine + Protein glutamate methyl ester in the cytosol. S-Adenosyl-L-methionine:protein-L-glutamate O-methyltransferase (EC 2.1.1.80), no gene assigned.
- beta D-Galactose <=> Galactose in the cytosol. aldose-1-epimerase (EC 5.1.3.3), no gene assigned.
- H2O + N-Acetyl-O-acetylneuraminate => Acetate + H+ + Neu5Ac in the cytosol. N-Acyl-O-acetylneuraminate O-acetylesterase (EC 3.1.1.53), no gene assigned.
- Acetyl-CoA + Citrate <=> Acetate + (3S)-Citryl-CoA in the cytosol. Acetyl-CoA:citrate CoA-transferase (EC 2.8.3.10), no gene assigned.
- ATP + Acetate + H+ + Citrate (pro-3S)-lyase (thiol form) <=> PPi + AMP + Citrate (pro-3S)-lyase (acetyl form) in the cytosol. Acetate:citrate-(pro-3S)-lyase(thiol-form) ligase (AMP-forming) (EC 6.2.1.22), no gene assigned.
- H2O + N-Sulfo-D-glucosamine => Sulfate + GLUM in the cytosol. N-Sulfo-D-glucosamine sulfohydrolase (EC 3.10.1.1), no gene assigned.
- NADPH + H+ + 5-Dehydroshikimate => NADP + Shikimate in the cytosol. Shikimate:NADP+ 5-oxidoreductase (EC 1.1.1.25), no gene assigned.
- H2O + D-O-Phosphoserine => Phosphate + H+ + D-Serine in the cytosol. D-O-Phosphoserine phosphohydrolase (EC 3.1.3.3), no gene assigned.
- dTDPglucose <=> dTDP-galactose in the cytosol. dTDPglucose 4-epimerase (EC 5.1.3.2), no gene assigned.
- 2-Oxo-3-hydroxyisovalerate => ALCTT in the cytosol. 2-Acetolactate methylmutase (EC 5.4.99.3, 1.1.1.86), no gene assigned.
- H2O + Galactosylglycerol => Glycerol + Galactose in the cytosol. Galactosylglycerol galactohydrolase (EC 3.2.1.23), no gene assigned.
- H2O + Digalactosylceramide => Galactose + Cerebroside in the cytosol. Digalactosylceramide galactohydrolase (EC 3.2.1.22), no gene assigned.
- H+ + L-Glutaminyl-peptide => NH3 + 5-Oxoprolyl-peptide in the cytosol. L-Glutaminyl-peptide gamma-gluramyltransferase (cyclizing) (EC 2.3.2.5), no gene assigned.
- H2O + N-Acetylmuramoyl-Ala <=> L-Alanine + N-Acetyl-D-muramoate in the cytosol. N-Acetylmuramoyl-Ala amidohydrolase (EC 3.5.1.28), no gene assigned.
- H2O + N-Acetylmuramoyl-Ala <=> L-Alanine + N-Acetylmuramate in the cytosol. N-Acetylmuramoyl-Ala amidohydrolase (EC 3.5.1.28), no gene assigned.
- Succinylbenzoyl-CoA => CoA + 1-4-Dihydroxy-2-naphthoate in the cytosol. O-Succinylbenzoyl-CoA 1,4-dihydroxy-2-naphthoate-lyase (EC 4.1.3.36), no gene assigned.
- H2O + Globoside => N-Acetyl-D-chondrosamine + Trihexosylceramide in the cytosol. Trihexosylceramide N-acetylhexosaminohydrolase (EC 3.2.1.52), no gene assigned.
- 3-Phospho-D-erythronate <=> H2O + Phosphoenol-4-deoxy-3-tetrulosonate in the cytosol. 3-Phospho-D-erythronate hydro-lyase (EC 4.2.1.11), no gene assigned.
- NADP + Phosphate + L-Glutamate1-semialdehyde <=> NADPH + L-Glutamyl 1-phosphate in the cytosol. (S)-4-Amino-5-oxopentanoate:NADP+ 5-oxidoreductase (EC 1.2.1.41), no gene assigned.
- H2O + Glycodeoxycholate <=> Glycine + Deoxycholate in the cytosol. Glycodeoxycholate amidohydrolase (EC 3.5.1.24), no gene assigned.
- Glycine + H+ + Lipoamide <=> CO2 + S-aminomethyldihydrolipoamide in the cytosol. glycine-cleavage complex (lipoamide), mitochondrial (EC 1.4.4.2), no gene assigned.
- Glycine + H+ + L-Cysteine + D-Xylulose5-phosphate + O-Acetyl-L-homoserine => 3 H2O + CO2 + NH3 + Pyruvate + Acetate + GABA + 4-Methyl-5--2-phosphoethyl-thiazole in the cytosol. thiazole phosphate synthesis (xylulose 5-phosphate), yeast-specific, no gene assigned.
- Phosphate + Glycine + 2 H+ + trdrd => H2O + NH3 + Acetylphosphate + trdox in the cytosol. acetyl-phosphate ammonia:thioredoxin disulfide (EC 1.21.4.2), no gene assigned.
- H2O + Taurodeoxycholate <=> Taurine + Deoxycholate in the cytosol. Taurodeoxycholate amidohydrolase (EC 3.5.1.24), no gene assigned.
- UDP-galactose + N-Acetyllactosamine <=> UDP + alpha-D-Galactosyl-1,3-beta-D-galactosyl-1,4-N-acetyl-D-glucosamine in the cytosol. UDPgalactose:beta-D-galactosyl-1,4-N-acetyl-D-glucosamine (EC 2.4.1.87), no gene assigned.
- UDP-galactose + beta-D-Galactosyl-beta-1,4-N-acetyl-D-glucosaminylglycopeptide <=> UDP + alpha-D-Galactosyl-1,3-D-galactosylbeta-1,4-N-acetyglucosaminyl- glycopeptide in the cytosol. UDPgalactose:beta-D-galactosyl-beta-1,4-N-acetyl-D-glucosaminyl- (EC 2.4.1.87), no gene assigned.
- H2O + ATP + Selenomethionine <=> Phosphate + PPi + Se-Adenosylselenomethionine in the cytosol. ATP:L-methione S-adenosyltransferase (EC 2.5.1.6), no gene assigned.
- NADPH + H+ + GDP-4-oxo-L-rhamnose => NADP + GDP-L-rhamnose in the cytosol. dTDP-6-deoxy-L-mannose:NADP+ 4-oxidoreductase (EC 1.1.1.133), no gene assigned.
- NAD + 5beta-Cholestane-3alpha,7alpha,26-triol <=> NADH + H+ + 3alpha,7alpha-Dihydroxy-5beta-cholestan-26-al in the cytosol. rxn03282 (EC 1.1.1.1), no gene assigned.
- 2 H2O + 4 H+ + Bilirubin-bisglucuronoside => 2 Glucuronate + D-Urobilinogen in the cytosol. Bilirubin beta-diglucuronide glucuronosohydrolase (EC 3.2.1.31), no gene assigned.
- 2 H2O + 6 H+ + Bilirubin-bisglucuronoside + Donor <=> 2 Glucuronate + D-Urobilinogen + Oxidized donor in the cytosol. Bilirubin beta-diglucuronide glucuronosohydrolase (EC 1.-.-.-, 3.2.1.31), no gene assigned.
- H2O + GA1 => Galactose + GA2 in the cytosol. Gal-beta1->3GalNAc-beta1->4Gal-beta1->4Glc-beta1->1'Cer (EC 3.2.1.23), no gene assigned.
- H2O + GA2 => N-Acetyl-D-chondrosamine + LacCer in the cytosol. beta-D-Galactosyl-1,4-beta-D-glucosylceramide (EC 3.2.1.52), no gene assigned.
- H2O + GQ1 => Neu5Ac + GT1b in the cytosol. Acylneuraminyl hydrolase (EC 3.2.1.18), no gene assigned.
- H2O + GT1b => Neu5Ac + GD1b in the cytosol. rxn03467 (EC 3.2.1.18), no gene assigned.
- trans-3-Chloro-2-propene-1-ol => 2 H+ + 3-Chloroallyl aldehyde in the cytosol. rxn03548 (EC 1.1.1.1), no gene assigned.
- cis-3-Chloro-2-propene-1-ol => 2 H+ + 3-Chloroallyl aldehyde in the cytosol. rxn03549 (EC 1.1.1.1), no gene assigned.
- Isopentenyldiphosphate + all-trans-Hexaprenyl diphosphate => PPi + all-trans-Heptaprenyl diphosphate in the cytosol. trans-hexaprenyltranstransferase (EC 2.5.1.30), no gene assigned.
- Isopentenyldiphosphate + all-trans-Heptaprenyl diphosphate => PPi + Farnesylfarnesylgeraniol in the cytosol. rxn12008 (EC 2.5.1.-), no gene assigned.
- Isopentenyldiphosphate + Farnesylfarnesylgeraniol => PPi + Solanesyl diphosphate in the cytosol. (E)-octaprenyl-diphosphate:isopentenyl-diphosphate (EC 2.5.1.11), no gene assigned.
- Isopentenyldiphosphate + Solanesyl diphosphate => PPi + all trans Decaprenyl diphosphate in the cytosol. (E)-nonaprenyl-diphosphate:isopentenyl-diphosphatenonaprenyltranstransferase (EC 2.5.1.-), no gene assigned.
- Isopentenyldiphosphate + all trans Decaprenyl diphosphate => PPi + Bactoprenyl diphosphate in the cytosol. di-trans,poly-cis-decaprenyl-diphosphate:isopentenyl-diphosphate (EC 2.5.1.31), no gene assigned.
- Undecaprenyl-diphospho-N-acetylmuramoyl--N-acetylglucosamine-L-ala-D-glu-meso-2-6-diaminopimeloyl-D-ala-D-ala + two linked disacharide pentapeptide murein units (uncrosslinked, middle of chain) <=> Bactoprenyl diphosphate + three linked disacharide pentapeptide murein units (uncrosslinked, middle of chain) in the cytosol. murein polymerizing transglycosylase 2 (three linked units), no gene assigned.
- three linked disacharide pentapeptide murein units (uncrosslinked, middle of chain) <=> 2 D-Alanine + three disacharide linked murein units (pentapeptide crosslinked tetrapeptide (A2pm->D-ala) tetrapeptide corsslinked tetrapeptide (A2pm->D-ala)) (middle of chain) in the cytosol. murein crosslinking transpeptidase 1A:(A2pm->D-ala) (periplasm), no gene assigned.
- H2O + two disacharide linked murein units, pentapeptide crosslinked tetrapeptide (A2pm->D-ala) (middle of chain) <=> D-Alanine + two disacharide linked murein units, tetrapeptide corsslinked tetrapeptide (A2pm->D-ala) (middle of chain) in the cytosol. murein D,D-carboxypeptidase (murein5px4p) (periplasm) (EC 3.4.16.4), no gene assigned.
- H2O + three disacharide linked murein units (pentapeptide crosslinked tetrapeptide (A2pm->D-ala) tetrapeptide corsslinked tetrapeptide (A2pm->D-ala)) (middle of chain) <=> D-Alanine + three disacharide linked murein units (tetrapeptide crosslinked tetrapeptide (A2pm->D-ala) & tetrapeptide corsslinked tetrapeptide (A2pm->D-ala)) (middle of chain) in the cytosol. murein D,D-carboxypeptidase (murein5px4px4p) (periplasm) (EC 3.4.16.4), no gene assigned.
- H2O + two linked disacharide pentapeptide murein units (uncrosslinked, middle of chain) <=> D-Alanine + two linked disacharide pentapeptide and tetrapeptide murein units (uncrosslinked, middle of chain) in the cytosol. murein D,D-carboxypeptidase (murein5p5p) (periplasm) (EC 3.4.16.4), no gene assigned.
- H2O + two linked disacharide pentapeptide and tetrapeptide murein units (uncrosslinked, middle of chain) <=> D-Alanine + two linked disacharide tetrapeptide murein units (uncrosslinked, middle of chain) in the cytosol. murein D,D-carboxypeptidase (murein5p4p) (periplasm) (EC 3.4.16.4), no gene assigned.
- H2O + two linked disacharide pentapeptide and tripeptide murein units (uncrosslinked, middle of chain) <=> D-Alanine + two linked disacharide tetrapeptide and tripeptide murein units (uncrosslinked, middle of chain) in the cytosol. murein D,D-carboxypeptidase (murein5p3p) (periplasm) (EC 3.4.16.4), no gene assigned.
- H2O + two linked disacharide tetrapeptide and tripeptide murein units (uncrosslinked, middle of chain) <=> D-Alanine + two linked disacharide tripeptide murein units (uncrosslinked, middle of chain) in the cytosol. murein L,D-carboxypeptidase (murein4p3p) (periplasm) (EC 3.4.17.13), no gene assigned.
- H2O + two disacharide linked murein units, pentapeptide crosslinked tetrapeptide (A2pm->D-ala) (middle of chain) <=> two linked disacharide pentapeptide and tetrapeptide murein units (uncrosslinked, middle of chain) in the cytosol. murein D,D-endopeptidase (murein5px4p) (periplasm), no gene assigned.
- ATP + DKH <=> ADP + DKHP in the cytosol. ATP:5-dehydro-2-deoxy-D-gluconate 6-phosphotransferase (EC 2.7.1.92), no gene assigned.
- NADPH + H+ + 2-Aminomalonate semialdehyde => NADP + L-Serine in the cytosol. L-serine:NADP+ 3-oxidoreductase (EC 1.1.1.276), no gene assigned.
- L-Serine + CDP-diacylglycerol => CMP + phosphatidylserine (Ecoli) in the cytosol. Phosphatidylserine syntase (Ecoli) (EC 2.7.8.8), no gene assigned.
- H+ + phosphatidylserine (Ecoli) => CO2 + Phosphatidylethanolamine (Ecoli) in the cytosol. Phosphatidylserine decarboxylase (Ecoli) (EC 4.1.1.65), no gene assigned.
- TPP + D-Xylulose5-phosphate <=> Glyceraldehyde3-phosphate + 2-(1,2-Dihydroxyethyl)-TPP in the cytosol. D-xylulose-5-phosphate:thiamin diphosphate (EC 2.2.1.1, 2.2.1.3), no gene assigned.